Limonene and pinene degradation in Laccaria bicolor (strain S238N-H82 / ATCC MYA-4686)
Subsystem of Path2Models BMID000000141305, a genome-scale metabolic model of Laccaria bicolor (strain S238N-H82 / ATCC MYA-4686). It holds 1 reaction and 3 genes.
The model assigns no subsystems; reactions are grouped by the KEGG pathway of their KEGG reaction, so a group may be only a fragment of its pathway. Arrows are two-way because the pipeline did not curate directions.

1. Aldehyde:NAD+ oxidoreductase (MNXR4546_i), EC 1.2.1.3
   H2O + perillyl aldehyde + NAD(+) ⇌ 2 H(+) + NADH(2-) + perillate  (intracellular)
   Genes: LACBIDRAFT_188764 or LACBIDRAFT_191009 or LACBIDRAFT_256254